Organism: Aquitalea magnusonii. Proteins placed by automatic annotation (unreviewed entries).

Member: carnitine monooxygenase (EC 1.14.13.239). Genes: DFR38_11542 (A0A318J7A6)
  (R)-carnitine + NADPH + O2 + H(+) = (3R)-3-hydroxy-4-oxobutanoate + trimethylamine + NADP(+) + H2O [RHEA:55368]
  (R)-carnitine + NADH + O2 + H(+) = (3R)-3-hydroxy-4-oxobutanoate + trimethylamine + NAD(+) + H2O [RHEA:55396]
Member: carnitine monooxygenase (EC 1.14.13.239). Genes: DFR38_11540 (A0A318JSR7), DLM_3015 (A0A3G9GGL2), DLM_3014 (A0A3G9GGW9)
  (R)-carnitine + NADH + O2 + H(+) = (3R)-3-hydroxy-4-oxobutanoate + trimethylamine + NAD(+) + H2O [RHEA:55396]
  (R)-carnitine + NADPH + O2 + H(+) = (3R)-3-hydroxy-4-oxobutanoate + trimethylamine + NADP(+) + H2O [RHEA:55368]

Pathway: carnitine metabolism (amine and polyamine metabolism) in Aquitalea magnusonii.
